Pathway: Glycerophospholipid metabolism - Ruegeria sp. THAF33
KEGG pathway rut00564
Organism: Ruegeria sp. THAF33 (Prokaryotes > Bacteria > Alphaproteobacteria > Ruegeria)
Projected from a reference pathway through KEGG orthologs, so not all of it need apply to this organism.
Class: Metabolism > Lipid metabolism

[Reactions]
Phosphatidate => CDP-diacylglycerol. CTP + Phosphatidate <=> Diphosphate + CDP-diacylglycerol (R01799, EC 2.7.7.41). Catalysed by phosphatidate cytidylyltransferase: cdsA (FIU92_07280).
sn-Glycero-3-phosphocholine => sn-Glycerol 3-phosphate + Choline. sn-Glycero-3-phosphocholine + H2O <=> Choline + sn-Glycerol 3-phosphate (R01030, EC 3.1.4.46). Catalysed by glycerophosphoryl diester phosphodiesterase: glpQ1 (FIU92_13225), ugpQ1 (FIU92_01030).
sn-Glycerol 3-phosphate <=> Glycerone phosphate. sn-Glycerol 3-phosphate + NAD+ <=> Glycerone phosphate + NADH + H+ (R00842, EC 1.1.1.94). Catalysed by glycerol-3-phosphate dehydrogenase (NAD(P)+): gpsA (FIU92_16655).
1-Acyl-sn-glycerol 3-phosphate => Phosphatidate. Phosphatidate + CoA <=> 1-Acyl-sn-glycerol 3-phosphate + Acyl-CoA (R02241, EC 2.3.1.51). Catalysed by 1-acyl-sn-glycerol-3-phosphate acyltransferase: plsC (FIU92_01240).
sn-Glycerol 3-phosphate <=> Glycerone phosphate. sn-Glycerol 3-phosphate + NADP+ <=> Glycerone phosphate + NADPH + H+ (R00844, EC 1.1.1.94). Catalysed by glycerol-3-phosphate dehydrogenase (NAD(P)+): gpsA.
sn-Glycerol 3-phosphate <=> Glycerone phosphate. sn-Glycerol 3-phosphate + FAD <=> Glycerone phosphate + FADH2 (R00848, EC 1.1.5.3). Catalysed by glycerol-3-phosphate dehydrogenase: glpD1 (FIU92_06270), glpD2 (FIU92_18085).
sn-Glycerol 3-phosphate => 1-Acyl-sn-glycerol 3-phosphate. sn-Glycerol 3-phosphate + Acyl-CoA <=> 1-Acyl-sn-glycerol 3-phosphate + CoA (R00851, EC 2.3.1.15). Catalysed by glycerol-3-phosphate O-acyltransferase: plsB (FIU92_01405).
sn-Glycerol 3-phosphate => 1-Acyl-sn-glycerol 3-phosphate. Acyl phosphate + sn-Glycerol 3-phosphate <=> 1-Acyl-sn-glycerol 3-phosphate + Orthophosphate (R12241, EC 2.3.1.275). Catalysed by acyl phosphate:glycerol-3-phosphate acyltransferase: plsY (FIU92_00930).
sn-Glycero-3-phosphoethanolamine => Ethanolamine + sn-Glycerol 3-phosphate. sn-Glycero-3-phosphoethanolamine + H2O <=> Ethanolamine + sn-Glycerol 3-phosphate (R01470, EC 3.1.4.46). Catalysed by glycerophosphoryl diester phosphodiesterase: glpQ1, ugpQ1.
CDP-diacylglycerol => Phosphatidylglycerophosphate. CDP-diacylglycerol + sn-Glycerol 3-phosphate <=> CMP + Phosphatidylglycerophosphate (R01801, EC 2.7.8.5). Catalysed by CDP-diacylglycerol---glycerol-3-phosphate 3-phosphatidyltransferase: pgsA (FIU92_00775).
Phosphatidylglycerophosphate => Phosphatidylglycerol. Phosphatidylglycerophosphate + H2O <=> Phosphatidylglycerol + Orthophosphate (R02029, EC 3.1.3.27). Catalysed by phosphatidylglycerophosphatase A: pgpA (FIU92_08600).
Phosphatidylglycerol => Cardiolipin. 2 Phosphatidylglycerol <=> Cardiolipin + Glycerol (R07390, EC 2.7.8.-). Catalysed by cardiolipin synthase A/B: ywiE (FIU92_08050).
Phosphatidylglycerol => Cardiolipin. Phosphatidylglycerol + Phosphatidylethanolamine <=> Cardiolipin + Ethanolamine (R11062, EC 2.7.8.-). Catalysed by cardiolipin synthase C: ybhO (FIU92_00085), cls (FIU92_00625).
CDP-diacylglycerol => Phosphatidylcholine. CDP-diacylglycerol + Choline <=> CMP + Phosphatidylcholine (R05794, EC 2.7.8.24). Catalysed by phosphatidylcholine synthase: pcs (FIU92_03430).

[Other genes on the map]
FIU92_05920: lysophospholipase L2 [K01048; EC 3.1.1.5]
